Nutrient uptake > transition metal homeostasis > regulation > zinc cation sensor protein (bZIP19/bZIP23)
Zea mays, MapMan bin assignment (MapMan store resource 537)

Identifier: 25.4.2.4
Parent bin: Nutrient uptake > transition metal homeostasis > regulation

Genes assigned to this bin (4):
- LOC100191786 (uncharacterized LOC100191786)
- LOC100273140 (uncharacterized LOC100273140)
- LOC100274522 (uncharacterized LOC100274522)
- Zm00001d034093
